EMBL GEMs Azohydromonas australica DSM 1124: Methylglyoxal Metabolism
Organism: Azohydromonas australica DSM 1124
5 reactions and 9 genes.
The model file names no subsystems; reactions are grouped by the subsystem or pathway that their identifiers have in BiGG, VMH, KEGG or MetaCyc, so a group may be only a fragment of its pathway.

reaction | equation | compartment | EC | gene rule | PMID
LCARR: Lacaldehyde reductase (R-propane-1,2-diol forming) | H+ + D-Lactaldehyde + NADH <=> (R)-Propane-1,2-diol + NAD+ | cytosol | 1.1.1.77 | WP_029001027.1 | -
MGSA: Methylglyoxal synthase | Dihydroxyacetone phosphate => Methylglyoxal + Phosphate | cytosol | 4.2.3.3 | WP_064735899.1 (can also be spontaneous) | -
ALR2: Aldose reductase (methylglyoxal) | H+ + Methylglyoxal + NADPH => Acetol + NADP+ | cytosol | 1.1.1.- | WP_028997682.1 or WP_029001460.1 or WP_043458958.1 | -
LGTHL: Lactoylglutathione lyase | Reduced glutathione + Methylglyoxal => (R)-S-Lactoylglutathione | cytosol | 4.4.1.5 | WP_028999112.1 or WP_029001557.1 | -
GLYOX: Hydroxyacylglutathione hydrolase | H2O + (R)-S-Lactoylglutathione => Reduced glutathione + H+ + D-Lactate | cytosol | 3.1.2.6 | WP_029000431.1 or WP_029001316.1 | -

Genes: WP_028997682.1, WP_029001460.1, WP_043458958.1, WP_029000431.1, WP_029001316.1, WP_029001027.1, WP_028999112.1, WP_029001557.1, WP_064735899.1